Protoporphyrin-IX biosynthesis in Dankookia rubra

Class: Porphyrin-containing compound metabolism. Proteins placed by automatic annotation (unreviewed entries).

Sub-pathway: 5-aminolevulinate from glycine
Step 1 of 1: 5-aminolevulinate synthase (EC 2.3.1.37). Genes: hemA (E2C06_24140, A0A4R5QC93), hemA (E2C06_07335, A0A4R5QKJ0)
  succinyl-CoA + glycine + H(+) = 5-aminolevulinate + CO2 + CoA [RHEA:12921]

Sub-pathway: coproporphyrinogen-III from 5-aminolevulinate
Step 1 of 4: porphobilinogen synthase (EC 4.2.1.24). Genes: hemB (E2C06_15400, A0A4R5QGS9)
  2 5-aminolevulinate = porphobilinogen + 2 H2O + H(+) [RHEA:24064]
Step 2 of 4: hydroxymethylbilane synthase (EC 2.5.1.61). Genes: hemC (E2C06_18705, A0A4R5QE58), hemC (E2C06_07250, A0A4R5QIF8)
  4 porphobilinogen + H2O = hydroxymethylbilane + 4 NH4(+) [RHEA:13185]
Step 4 of 4: uroporphyrinogen decarboxylase (EC 4.1.1.37). Genes: hemE (E2C06_15985, A0A4R5QF49)
  uroporphyrinogen III + 4 H(+) = coproporphyrinogen III + 4 CO2 [RHEA:19865]

Sub-pathway: protoporphyrinogen-IX from coproporphyrinogen-III (AdoMet route)
Step 1 of 1: coproporphyrinogen dehydrogenase (EC 1.3.98.3). Genes: hemN (E2C06_06600, A0A4V3AAI9)
  coproporphyrinogen III + 2 S-adenosyl-L-methionine = protoporphyrinogen IX + 2 5'-deoxyadenosine + 2 L-methionine + 2 CO2 [RHEA:15425]

Sub-pathway: protoporphyrinogen-IX from coproporphyrinogen-III (O2 route)
Step 1 of 1: coproporphyrinogen oxidase (EC 1.3.3.3). Genes: hemF (E2C06_32065, A0A4R5Q8S8)
  coproporphyrinogen III + O2 + 2 H(+) = protoporphyrinogen IX + 2 CO2 + 2 H2O [RHEA:18257]

Sub-pathway: protoporphyrin-IX from protoporphyrinogen-IX
Step 1 of 1. Genes: hemJ (E2C06_16000, A0A4R5QFZ2)
  protoporphyrinogen IX + 3 A = protoporphyrin IX + 3 AH2 [RHEA:62000]
